Tricarboxylic acid cycle in Falsigemmobacter intermedius

Class: Carbohydrate metabolism. Proteins placed by automatic annotation (unreviewed entries).

Sub-pathway: isocitrate from oxaloacetate
Step 1 of 2: citrate synthase (unknown stereospecificity) (EC 2.3.3.16); citrate (Si)-synthase (EC 2.3.3.1). Genes: EP867_08010 (A0A444MCD0)
  oxaloacetate + acetyl-CoA + H2O = citrate + CoA + H(+) [RHEA:16845]
Step 2 of 2: aconitate hydratase (EC 4.2.1.3); 2-methylisocitrate dehydratase (EC 4.2.1.99). Genes: acnA (EP867_08580, A0A3S3VT96)
  citrate = D-threo-isocitrate [RHEA:10336]
  (2S,3R)-3-hydroxybutane-1,2,3-tricarboxylate = 2-methyl-cis-aconitate + H2O [RHEA:17941]

Sub-pathway: succinate from succinyl-CoA (ligase route)
Step 1 of 1: succinate--CoA ligase (ADP-forming) (EC 6.2.1.5); succinate--CoA ligase (GDP-forming) (EC 6.2.1.4). Genes: sucD (EP867_05740, A0A3S3UZI2)
  succinate + ATP + CoA = succinyl-CoA + ADP + phosphate [RHEA:17661]
  GTP + succinate + CoA = succinyl-CoA + GDP + phosphate [RHEA:22120]
Step 1 of 1: succinate--CoA ligase (ADP-forming) (EC 6.2.1.5); succinate--CoA ligase (GDP-forming) (EC 6.2.1.4); malate--CoA ligase (EC 6.2.1.9). Genes: sucC (EP867_05745, A0A3S3WRU7)
  succinate + ATP + CoA = succinyl-CoA + ADP + phosphate [RHEA:17661]
  GTP + succinate + CoA = succinyl-CoA + GDP + phosphate [RHEA:22120]
  (S)-malate + ATP + CoA = (S)-malyl-CoA + ADP + phosphate [RHEA:26193]

Sub-pathway: fumarate from succinate (eukaryal route)
Step 1 of 1: succinate dehydrogenase (EC 1.3.5.1). Genes: EP867_13690 (A0A3S3V0H1), EP867_13680 (A0A3S3WJM2)
  a quinone + succinate = fumarate + a quinol [RHEA:40523]

Sub-pathway: (S)-malate from fumarate
Step 1 of 1: fumarate hydratase (EC 4.2.1.2). Genes: fumC (EP867_01265, A0A444MG04)
  (S)-malate = fumarate + H2O [RHEA:12460]

Not placed at a step:
Other members. Genes: sdhD (EP867_13675, A0A444M9K3)
